Organism: Chenopodium quinoa
Source: MapMan bin assignment (MapMan store resource 546)

Genes assigned to this bin (2):
- aur62001215-ra
- aur62022110-ra

MapMan bin: Protein homeostasis > ubiquitin-proteasome system > ubiquitin-fold protein conjugation > RUB/NEDD8 conjugation (neddylation) > ubiquitin-fold protein (RUB)
Identifier: 19.2.2.3.1
Parent bin: Protein homeostasis > ubiquitin-proteasome system > ubiquitin-fold protein conjugation > RUB/NEDD8 conjugation (neddylation)
